A KEGG organism pathway
Organism: Lutra lutra (Eurasian river otter) (Eukaryotes > Animals > Mammals > Carnivora)
The steps and any description are KEGG's general ones. This genome's genes are matched to them by orthology.

Interactions and regulation (reference wiring, genes placed by orthology)
Endoxifen inhibits ESR1/ESR2.
Fulvestrant (JAN/USP/INN) inhibits ESR1/ESR2.
Estradiol-17beta has lost its interaction with ESR1/ESR2.
ESR1/ESR2 binds NCOA3 group (NCOA3, MED1, CARM1, 125084066 [CARM1]).
Estradiol-17beta activates GPER1.
GPER1 activates 125108177 [GNAS]/125108178 [GNAS].
125108177 [GNAS]/125108178 [GNAS] activates SRC and ADCY1 group (ADCY1, ADCY2, ADCY3, ADCY4, ADCY5, ADCY6, ADCY7, ADCY8, ADCY9).
SRC activates MMP2/MMP9.
MMP2/MMP9 activates HBEGF.
HBEGF activates HBEGF.
HBEGF activates EGFR.
EGFR activates SHC1 group (SHC1, SHC2, SHC3, SHC4) and PIK3CD group (PIK3CD, PIK3CA, PIK3CB, PIK3R2, PIK3R3, PIK3R1).
SHC1 group activates GRB2.
GRB2 activates SOS2/SOS1.
SOS2/SOS1 activates HRAS/KRAS/NRAS.
HRAS/KRAS/NRAS activates ARAF/BRAF/RAF1.
ARAF/BRAF/RAF1 activates MAP2K1/MAP2K2 by phosphorylation.
MAP2K1/MAP2K2 activates MAPK1/MAPK3 by phosphorylation.
MAPK1/MAPK3 activates JUN and FOS by phosphorylation.
PIK3CD group indirectly activates AKT3/AKT2/AKT1.
AKT3/AKT2/AKT1 indirectly activates MTOR.
MTOR activates RPS6KB2/RPS6KB1.
RPS6KB2/RPS6KB1 activates NCOA3 group, ESR1/ESR2 and FOS/JUN/SP1 by phosphorylation.
NCOA3 group binds FOS/JUN/SP1.
ADCY1 group activates 3',5'-Cyclic AMP.
3',5'-Cyclic AMP activates PRKACA/PRKACB.
PRKACA/PRKACB inhibits ARAF/BRAF/RAF1 by phosphorylation.
PRKACA/PRKACB activates ESR1/ESR2, NCOA3 group, FOS/JUN/SP1 and RPS6KB2/RPS6KB1 by phosphorylation.
ESR1/ESR2 binds NCOR1.
IGF1 activates IGF1R.
IGF1R activates SHC1 group and PIK3CD group.
GPER1 binds PTK2 and SRC.
PTK2 binds SRC.
PTK2 activates PIK3CD group.
Tamoxifen (INN) activates GPER1.
ERBB2 activates SHC1 group and PIK3CD group.
NCOA3 group binds SRC.
SRC activates ESR1/ESR2, NCOA3 group and FOS/JUN/SP1 by phosphorylation.
MAPK14 group (MAPK14, MAPK13, MAPK12, MAPK11, 125096321 [P38]) activates ESR1/ESR2, NCOA3 group and FOS/JUN/SP1 by phosphorylation.
JAG1/JAG2 activates SEC16A group (SEC16A, NOTCH2, NOTCH3, NOTCH4).
BCL2 inhibits BAX/125086017 [BAX], BAD and BIK.
MAPK8/MAPK10/MAPK9 activates ESR1/ESR2, NCOA3 group and FOS/JUN/SP1 by phosphorylation.
MDM2 inhibits TP53.
TP53 activates CDKN2A, CDKN2C, CDKN1A and CDKN1B.
CDKN1A inhibits CDK4.
CDK4 inhibits RB1.
RB1 inhibits E2F1/E2F2/E2F3.
CDKN2A inhibits CDK4.
CDKN1B inhibits CDK4.
CDKN2C inhibits CDK4.
CCND1 activates CDK4.

Genes
PIK3CD (125096824): phosphatidylinositol 4,5-bisphosphate 3-kinase catalytic subunit delta isoform isoform X1 [K00922; EC 2.7.1.153]
PIK3CA (125100627): phosphatidylinositol 4,5-bisphosphate 3-kinase catalytic subunit alpha isoform [K00922; EC 2.7.1.153]
PIK3CB (125103868): phosphatidylinositol 4,5-bisphosphate 3-kinase catalytic subunit beta isoform [K00922; EC 2.7.1.153]
MMP2 (125089554): 72 kDa type IV collagenase [K01398; EC 3.4.24.24]
MMP9 (125109962): matrix metalloproteinase-9 isoform X1 [K01403; EC 3.4.24.35]
CDK4 (125106397): cyclin-dependent kinase 4 isoform X1 [K02089; EC 2.7.11.22]
BAD (125079150): Bcl-2-antagonist of cell death [K02158]
125086017: apoptosis regulator BAX-like [K02159]
BAX (125089829): apoptosis regulator BAX [K02159]
BCL2 (125081686): apoptosis regulator Bcl-2 isoform X1 [K02161]
SEC16A (125082904): Notch 1 [K02599]
PIK3R2 (125082268): phosphatidylinositol 3-kinase regulatory subunit beta [K02649]
PIK3R3 (125097558): phosphatidylinositol 3-kinase regulatory subunit gamma [K02649]
PIK3R1 (125099801): phosphatidylinositol 3-kinase regulatory subunit alpha isoform X1 [K02649]
HRAS (125078621): GTPase HRas isoform X1 [K02833]
SOS2 (125104149): son of sevenless [K03099]
SOS1 (125109653): son of sevenless [K03099]
GPER1 (125090159): G-protein coupled estrogen receptor 1 [K04246]
PRKACA (125083608): cAMP-dependent protein kinase catalytic subunit alpha isoform X1 [K04345; EC 2.7.11.11]
PRKACB (125097539): cAMP-dependent protein kinase catalytic subunit beta isoform X1 [K04345; EC 2.7.11.11]
EGFR (125080419): epidermal growth factor receptor [K04361; EC 2.7.10.1]
GRB2 (125087106): growth factor receptor-bound protein 2 [K04364]
BRAF (125080584): serine/threonine-protein kinase B-raf isoform X1 [K04365; EC 2.7.11.1]
RAF1 (125108469): RAF proto-oncogene serine/threonine-protein kinase isoform X1 [K04366; EC 2.7.11.1]
MAP2K1 (125105594): dual specificity mitogen-activated protein kinase kinase 1 isoform X1 [K04368; EC 2.7.12.2]
MAP2K2 (125086704): dual specificity mitogen-activated protein kinase kinase 2 [K04369; EC 2.7.12.2]
MAPK1 (125081690): mitogen-activated protein kinase 1 [K04371; EC 2.7.11.24]
MAPK3 (125090203): mitogen-activated protein kinase 3 [K04371; EC 2.7.11.24]
FOS (125105343): protein c-Fos [K04379]
MAPK8 (125084526): mitogen-activated protein kinase 8 isoform X1 [K04440; EC 2.7.11.24]
MAPK10 (125093137): mitogen-activated protein kinase 10 isoform X1 [K04440; EC 2.7.11.24]
MAPK9 (125099732): mitogen-activated protein kinase 9 isoform X1 [K04440; EC 2.7.11.24]
125096321: mitogen-activated protein kinase 13-like [K04441; EC 2.7.11.24]
MAPK14 (125101777): mitogen-activated protein kinase 14 isoform X1 [K04441; EC 2.7.11.24]
MAPK13 (125103018): mitogen-activated protein kinase 13 [K04441; EC 2.7.11.24]
MAPK12 (125106184): mitogen-activated protein kinase 12 isoform X1 [K04441; EC 2.7.11.24]
MAPK11 (125106185): mitogen-activated protein kinase 11 isoform X1 [K04441; EC 2.7.11.24]
JUN (125098159): transcription factor Jun [K04448]
TP53 (125087037): cellular tumor antigen p53 isoform X1 [K04451]
AKT3 (125086439): RAC-gamma serine/threonine-protein kinase isoform X1 [K04456; EC 2.7.11.1]
AKT2 (125089561): RAC-beta serine/threonine-protein kinase isoform X1 [K04456; EC 2.7.11.1]
AKT1 (125104283): RAC-alpha serine/threonine-protein kinase [K04456; EC 2.7.11.1]
CCND1 (125078419): G1/S-specific cyclin-D1 [K04503]
125108177: LOW QUALITY PROTEIN: guanine nucleotide-binding protein G(s) subunit alpha isoforms XLas-like [K04632]
125108178: neuroendocrine secretory protein 55 [K04632]
NCOR1 (125088135): nuclear receptor corepressor 1 isoform X1 [K04650]
SP1 (125106436): transcription factor Sp1 [K04684]
RPS6KB2 (125079637): ribosomal protein S6 kinase beta-2 isoform X1 [K04688; EC 2.7.11.1]
RPS6KB1 (125088191): ribosomal protein S6 kinase beta-1 isoform X1 [K04688; EC 2.7.11.1]
ERBB2 (125087205): receptor tyrosine-protein kinase erbB-2 [K05083; EC 2.7.10.1]
IGF1R (125105350): insulin-like growth factor 1 receptor isoform X1 [K05087; EC 2.7.10.1]
IGF1 (125106739): insulin-like growth factor 1 [K05459]
ABCB11 (125096036): bile salt export pump isoform X1 [K05664]
SRC (125108930): proto-oncogene tyrosine-protein kinase Src isoform X1 [K05704; EC 2.7.10.2]
PTK2 (125097541): focal adhesion kinase 1 isoform X1 [K05725; EC 2.7.10.2]
125084066: histone-arginine methyltransferase CARM1-like isoform X1 [K05931; EC 2.1.1.319]
CARM1 (125084655): histone-arginine methyltransferase CARM1 isoform X1 [K05931; EC 2.1.1.319]
JAG1 (125109281): protein jagged-1 [K06052]
SHC1 (125086356): SHC-transforming protein 1 [K06279]
RB1 (125096420): retinoblastoma-associated protein [K06618]
E2F3 (125102168): transcription factor E2F3 isoform X1 [K06620]
CDKN2A (125083919): cyclin-dependent kinase inhibitor 2A [K06621]
CDKN2C (125098666): cyclin-dependent kinase inhibitor 2C [K06622]
CDKN1B (125106593): cyclin-dependent kinase inhibitor 1B [K06624]
CDKN1A (125102743): cyclin-dependent kinase inhibitor 1A [K06625]
MDM2 (125107551): E3 ubiquitin-protein ligase Mdm2 isoform X1 [K06643; EC 2.3.2.27]
MTOR (125097001): serine/threonine-protein kinase mTOR [K07203; EC 2.7.11.1]
KRAS (125106241): GTPase KRas isoform X1 [K07827]
NRAS (125098043): GTPase NRas [K07828]
ADCY1 (125081029): adenylate cyclase type 1 isoform X1 [K08041; EC 4.6.1.1]
ADCY2 (125099871): adenylate cyclase type 2 [K08042; EC 4.6.1.1]
ADCY3 (125108687): adenylate cyclase type 3 isoform X1 [K08043; EC 4.6.1.1]
ADCY4 (125104720): adenylate cyclase type 4 isoform X1 [K08044; EC 4.6.1.1]
ADCY5 (125103305): adenylate cyclase type 5 [K08045; EC 4.6.1.1]
ADCY6 (125106490): adenylate cyclase type 6 [K08046; EC 4.6.1.1]
ADCY7 (125088705): adenylate cyclase type 7 isoform X1 [K08047; EC 4.6.1.1]
ADCY8 (125098951): adenylate cyclase type 8 isoform X1 [K08048; EC 4.6.1.1]
ADCY9 (125091072): adenylate cyclase type 9 [K08049; EC 4.6.1.1]
HBEGF (125100868): proheparin-binding EGF-like growth factor isoform X1 [K08523]
ESR1 (125102786): estrogen receptor isoform X1 [K08550]
ESR2 (125105364): estrogen receptor beta [K08551]
ARAF (125091395): serine/threonine-protein kinase A-Raf [K08845; EC 2.7.11.1]
E2F2 (125097872): transcription factor E2F2 isoform X1 [K09389]
NCOA3 (125109465): LOW QUALITY PROTEIN: nuclear receptor coactivator 3-like [K11256; EC 2.3.1.48]
MED1 (125087202): mediator of RNA polymerase II transcription subunit 1 [K15144]
SHC2 (125087478): SHC-transforming protein 2 [K17447]
SHC3 (125083737): SHC-transforming protein 3 [K17448]
SHC4 (125105042): SHC-transforming protein 4 [K17449]
E2F1 (125109172): transcription factor E2F1 isoform X1 [K17454]
BIK (125106486): Bcl-2-interacting killer [K18452]
NOTCH2 (125097189): Notch 2 [K20994]
NOTCH3 (125083296): Notch 3 [K20995]
NOTCH4 (125103318): Notch 4 [K20996]
JAG2 (125104333): jagged-2 [K21635]

The pathway described above: Endocrine resistance - Lutra lutra (Eurasian river otter)
KEGG pathway llv01522
Class: Human Diseases > Drug resistance: antineoplastic

Endocrine therapy is a key treatment strategy to control or eradicate hormone-responsive breast cancer. The most commonly used endocrine therapy agents are selective estrogen receptor modulators (SERMs, e.g. tamoxifen), estrogen synthesis inhibitors (e.g. aromatase inhibitors (AIs) such as anastrozole, letrozole, and exemestane), and selective estrogen receptor down-regulators (SERDs, e.g. fulvestrant). However, resistance to these agents has become a major clinical obstacle. Mechanisms of endocrine resistance include loss of ER-alpha expression, altered expression of coactivators or coregulators that play a critical role in ER-mediated gene transcription, ligand-independent growth factor signaling cascades that activate kinases and ER-phosphorylation, altered availability of active tamoxifen metabolites regulated by drug-metabolizing enzymes, such as CYP2D6, and deregulation of the cell cycle and apoptotic machinery.
